Organism: Thermococcus chitonophagus. Proteins placed by automatic annotation (unreviewed entries).

Sub-pathway: CoA from (R)-pantothenate
Step 3 of 5: phosphopantothenoylcysteine decarboxylase (EC 4.1.1.36); phosphopantothenate--cysteine ligase (CTP) (EC 6.3.2.5). Genes: coaBC (A3L04_07540, A0A160VTF4)
  N-[(R)-4-phosphopantothenoyl]-L-cysteine + H(+) = (R)-4'-phosphopantetheine + CO2 [RHEA:16793]
  (R)-4'-phosphopantothenate + L-cysteine + CTP = N-[(R)-4-phosphopantothenoyl]-L-cysteine + CMP + diphosphate + H(+) [RHEA:19397]
Step 4 of 5: pantetheine-phosphate adenylyltransferase (EC 2.7.7.3). Genes: coaD (A3L04_09185, A0A170SKG5)
  (R)-4'-phosphopantetheine + ATP + H(+) = 3'-dephospho-CoA + diphosphate [RHEA:19801]

Not placed at a step:
Member: 3-methyl-2-oxobutanoate hydroxymethyltransferase (EC 2.1.2.11). Genes: panB (A3L04_08195, A0A170SIV3)
  (6R)-5,10-methylene-5,6,7,8-tetrahydrofolate + 3-methyl-2-oxobutanoate + H2O = 2-dehydropantoate + (6S)-5,6,7,8-tetrahydrofolate [RHEA:11824]
Member: aspartate 1-decarboxylase (EC 4.1.1.11). Genes: mfnA (A3L04_06275, A0A160VRE7)
  L-aspartate + H(+) = beta-alanine + CO2 [RHEA:19497]
Member: 4-phosphopantoate--beta-alanine ligase (EC 6.3.2.36). Genes: A3L04_07805 (A0A160VUF8)
  (R)-4-phosphopantoate + beta-alanine + ATP = (R)-4'-phosphopantothenate + AMP + diphosphate + H(+) [RHEA:27930]
Member: pantoate kinase (EC 2.7.1.169). Genes: A3L04_03130 (A0A161KB16)
  (R)-pantoate + ATP = (R)-4-phosphopantoate + ADP + H(+) [RHEA:28246]
Member: GTP-dependent dephospho-CoA kinase (EC 2.7.1.237). Genes: A3L04_02365 (A0A2Z2N6N6)
  3'-dephospho-CoA + GTP = GDP + CoA + H(+) [RHEA:61156]
Member: 2-dehydropantoate 2-reductase (EC 1.1.1.169). Genes: A3L04_07755 (A0A160VUE9)
  (R)-pantoate + NAD(+) = 2-dehydropantoate + NADH + H(+) [RHEA:61292]
  (R)-pantoate + NADP(+) = 2-dehydropantoate + NADPH + H(+) [RHEA:16233]

Pathway: coenzyme A biosynthesis (cofactor biosynthesis) in Thermococcus chitonophagus.
